DNA replication in Secundilactobacillus pentosiphilus

Class: Genetic information processing. Proteins placed by automatic annotation (unreviewed entries).

Member: ribonucleoside-diphosphate reductase (EC 1.17.4.1). Genes: nrdE (IWT140_00851, A0A1Z5INC5), nrdF (IWT140_00852, A0A1Z5IP93)
  a 2'-deoxyribonucleoside 5'-diphosphate + [thioredoxin]-disulfide + H2O = a ribonucleoside 5'-diphosphate + [thioredoxin]-dithiol [RHEA:23252]
